# Nucleotide excision repair - Paenibacillus baekrokdamisoli
KEGG pathway pbk03420
Organism: Paenibacillus baekrokdamisoli (Prokaryotes > Bacteria > Bacilli > Paenibacillus)
The steps and any description are KEGG's general ones. This genome's genes are matched to them by orthology.
Class: Genetic Information Processing > Replication and repair

[Genes]
- mfd (Back11_46890): transcription-repair-coupling factor [K03723; EC 5.6.2.4]
- Back11_16170: excinuclease ABC subunit A [K03701]
- uvrA_1 (Back11_38490): UvrABC system protein A [K03701]
- uvrA_2 (Back11_52910): UvrABC system protein A [K03701]
- uvrB (Back11_52900): UvrABC system protein B [K03702]
- uvrC (Back11_29820): UvrABC system protein C [K03703]
- uvrD (Back11_13180): DNA helicase [K03657; EC 5.6.2.4]
- Back11_13380: DNA helicase [K03657; EC 5.6.2.4]
- pcrA (Back11_42560): DNA helicase [K03657; EC 5.6.2.4]
- Back11_53040: DNA helicase [K03657; EC 5.6.2.4]
- polA (Back11_03110): DNA polymerase [K02335; EC 2.7.7.7]
- ligA2 (Back11_53050): DNA ligase 2 [K01972; EC 6.5.1.2]
- Back11_09720: DEAD/DEAH box helicase [K10843; EC 5.6.2.4]
- Back11_50540: ATP-dependent helicase [K10844; EC 5.6.2.3]
